N(7)-methylguanine-tRNA biosynthesis in Falseniella ignava CCUG 37419

Class: tRNA modification. Proteins placed by automatic annotation (unreviewed entries).

Member: tRNA (guanine(46)-N(7))-methyltransferase (EC 2.1.1.33). Genes: trmB (HMPREF9707_01419, K1LGB1)
  guanosine(46) in tRNA + S-adenosyl-L-methionine = N(7)-methylguanosine(46) in tRNA + S-adenosyl-L-homocysteine [RHEA:42708]
